Porphyrin metabolism - Xanthobacter dioxanivorans
KEGG pathway xdi00860
Organism: Xanthobacter dioxanivorans (Prokaryotes > Bacteria > Alphaproteobacteria > Xanthobacter)
Genes are placed on KEGG's reference pathway by orthology. The organism may not use every step.
Class: Metabolism > Metabolism of cofactors and vitamins

Porphyrins are a group of chemical compounds with the backbone ring structure consisting of four linked pyrrole units. Metal complexes of porphyrins, as well as those of corrinoids with the one-carbon shorter ring structure, play important biological roles. They include iron-containing heme, magnesium-containing chlorophyll, nickel-containing coenzyme F430 and cobalt-containing cobamide (such as vitamin B12 coenzyme) as shown in this map.

## Cobalamin biosynthesis, anaerobic, uroporphyrinogen III => sirohydrochlorin => cobyrinate a,c-diamide (module M00924, partly present)
Step 1: Uroporphyrinogen III => Precorrin 2. 2 S-Adenosyl-L-methionine + Uroporphyrinogen III <=> 2 S-Adenosyl-L-homocysteine + Precorrin 2 (R03194, EC 2.1.1.107). Catalysed by uroporphyrin-III C-methyltransferase / precorrin-2 dehydrogenase / sirohydrochlorin ferrochelatase: cobA (EZH22_13725).
Step 2: Precorrin 2 => Sirohydrochlorin. Precorrin 2 + NAD+ <=> Sirohydrochlorin + NADH + H+ (R03947, EC 1.3.1.76). Catalysed by uroporphyrin-III C-methyltransferase / precorrin-2 dehydrogenase / sirohydrochlorin ferrochelatase: cobA.
Step 3: Sirohydrochlorin => Cobalt-sirohydrochlorin. Reaction R05807. No gene is listed for this step.
Step 4: Cobalt-sirohydrochlorin => Cobalt-factor III. Cobalt-sirohydrochlorin + S-Adenosyl-L-methionine <=> Cobalt-factor III + S-Adenosyl-L-homocysteine (R05808, EC 2.1.1.151). Catalysed by precorrin-2/cobalt-factor-2 C20-methyltransferase: EZH22_26155.
Step 5: Cobalt-factor III => Cobalt-precorrin 4. S-Adenosyl-L-methionine + Cobalt-factor III + Reduced acceptor <=> S-Adenosyl-L-homocysteine + Cobalt-precorrin 4 + Acceptor (R11580, EC 2.1.1.272). Catalysed by precorrin-3B C17-methyltransferase / cobalt-factor III methyltransferase: EZH22_26160.
Step 6: Cobalt-precorrin 4 => Cobalt-precorrin 5A. Cobalt-precorrin 4 + S-Adenosyl-L-methionine <=> Cobalt-precorrin 5A + S-Adenosyl-L-homocysteine (R05810, EC 2.1.1.271). Catalysed by precorrin-4/cobalt-precorrin-4 C11-methyltransferase: cobM (EZH22_26180).
Step 7: Cobalt-precorrin 5A => Cobalt-precorrin 5B. Reaction R07772. No gene is listed for this step.
Step 8: Cobalt-precorrin 5B => Cobalt-precorrin 6. Cobalt-precorrin 5B + S-Adenosyl-L-methionine <=> Cobalt-precorrin 6 + S-Adenosyl-L-homocysteine (R07773, EC 2.1.1.195). Catalysed by cobalt-precorrin-5B (C1)-methyltransferase: EZH22_26185.
Step 9: Cobalt-precorrin 6 => Cobalt-dihydro-precorrin 6. Cobalt-precorrin 6 + NADH + H+ <=> Cobalt-dihydro-precorrin 6 + NAD+ (R05812, EC 1.3.1.106). Catalysed by precorrin-6A/cobalt-precorrin-6A reductase: EZH22_26165.
Step 10: Cobalt-dihydro-precorrin 6 => Cobalt-precorrin 7. Cobalt-dihydro-precorrin 6 + S-Adenosyl-L-methionine <=> Cobalt-precorrin 7 + S-Adenosyl-L-homocysteine + CO2 (R07774, EC 2.1.1.196). Catalysed by precorrin-6B C5,15-methyltransferase / cobalt-precorrin-6B C5,C15-methyltransferase: cbiE (EZH22_26170).
Step 11: Cobalt-precorrin 7 => Cobalt-precorrin 8. Cobalt-precorrin 7 + S-Adenosyl-L-methionine <=> Cobalt-precorrin 8 + S-Adenosyl-L-homocysteine (R07775, EC 2.1.1.289). Catalysed by precorrin-6B C5,15-methyltransferase / cobalt-precorrin-6B C5,C15-methyltransferase: cbiE.
Step 12: Cobalt-precorrin 8 <=> Cobyrinate (R05814, EC 5.4.99.60). Catalysed by precorrin-8X/cobalt-precorrin-8 methylmutase: EZH22_26150.
Step 13: Cobyrinate => Cob(II)yrinate a,c diamide. Cobyrinate + 2 L-Glutamine + 2 ATP + 2 H2O <=> Cob(II)yrinate a,c diamide + 2 L-Glutamate + 2 ADP + 2 Orthophosphate (R05815, EC 6.3.5.11). Catalysed by cobyrinic acid a,c-diamide synthase: EZH22_26190.

## Cobalamin biosynthesis, aerobic, uroporphyrinogen III => precorrin 2 => cobyrinate a,c-diamide (module M00925, partly present)
Step 1: Uroporphyrinogen III => Precorrin 2. Reaction R03194 (cobA), as in step 1 of module M00924.
Step 2: Precorrin 2 => Precorrin 3A. S-Adenosyl-L-methionine + Precorrin 2 <=> S-Adenosyl-L-homocysteine + Precorrin 3A + H+ (R03948, EC 2.1.1.130). Catalysed by precorrin-2/cobalt-factor-2 C20-methyltransferase: EZH22_26155.
Step 3: Precorrin 3A => Precorrin 3B. Precorrin 3A + Oxygen + NADH + H+ <=> Precorrin 3B + NAD+ + H2O (R05217, EC 1.14.13.83). Catalysed by precorrin-3B synthase: cobG (EZH22_26145).
Step 4: Precorrin 3B => Precorrin 4. S-Adenosyl-L-methionine + Precorrin 3B <=> S-Adenosyl-L-homocysteine + Precorrin 4 (R05180, EC 2.1.1.131). Catalysed by precorrin-3B C17-methyltransferase / cobalt-factor III methyltransferase: EZH22_26160.
Step 5: Precorrin 4 => Precorrin 5. S-Adenosyl-L-methionine + Precorrin 4 <=> S-Adenosyl-L-homocysteine + Precorrin 5 (R05181, EC 2.1.1.133). Catalysed by precorrin-4/cobalt-precorrin-4 C11-methyltransferase: cobM.
Step 6: Precorrin 5 => Precorrin 6X. Reaction R05219. No gene is listed for this step.
Step 7: Precorrin 6X => Precorrin 6Y. Precorrin 6Y + NADP+ <=> Precorrin 6X + NADPH + H+ (R05150, EC 1.3.1.54). Catalysed by precorrin-6A/cobalt-precorrin-6A reductase: EZH22_26165.
Step 8: Precorrin 6Y => Precorrin 8X. 2 S-Adenosyl-L-methionine + Precorrin 6Y <=> 2 S-Adenosyl-L-homocysteine + Precorrin 8X + CO2 (R05149, EC 2.1.1.132). Catalysed by precorrin-6B C5,15-methyltransferase / cobalt-precorrin-6B C5,C15-methyltransferase: cbiE.
Step 9: Precorrin 8X <=> Hydrogenobyrinate (R05177, EC 5.4.99.61). Catalysed by precorrin-8X/cobalt-precorrin-8 methylmutase: EZH22_26150.
Step 10: Hydrogenobyrinate => Hydrogenobyrinate a,c diamide. Hydrogenobyrinate + 2 L-Glutamine + 2 ATP + 2 H2O <=> Hydrogenobyrinate a,c diamide + 2 Orthophosphate + 2 L-Glutamate + 2 ADP (R05224, EC 6.3.5.9). Catalysed by cobyrinic acid a,c-diamide synthase: EZH22_26190.
Step 11: Hydrogenobyrinate a,c diamide => Cob(II)yrinate a,c diamide. Hydrogenobyrinate a,c diamide + Cobalt ion + ATP + H2O <=> Cob(II)yrinate a,c diamide + Orthophosphate + ADP + H+ (R05227, EC 6.6.1.2). Catalysed by cobaltochelatase CobS: cobS (EZH22_07920); cobaltochelatase CobT: cobT (EZH22_07915).

## Cobalamin biosynthesis, cobyrinate a,c-diamide => cobalamin (module M00122, partly present)
Step 1: Cob(II)yrinate a,c diamide => Adenosyl cobyrinate a,c diamide. 2 ATP + 2 Cob(II)yrinate a,c diamide + [Reduced NADPH---hemoprotein reductase] <=> 2 Triphosphate + 2 Adenosyl cobyrinate a,c diamide + [Oxidized NADPH---hemoprotein reductase] (R12184, EC 2.5.1.17). Catalysed by cob(I)alamin adenosyltransferase: EZH22_07110; cob(I)alamin adenosyltransferase: cobO (EZH22_20540).
Step 2: Adenosyl cobyrinate a,c diamide => Adenosyl cobyrinate hexaamide. Adenosyl cobyrinate a,c diamide + 4 L-Glutamine + 4 ATP + 4 H2O <=> Adenosyl cobyrinate hexaamide + 4 L-Glutamate + 4 Orthophosphate + 4 ADP (R05225, EC 6.3.5.10). Catalysed by adenosylcobyric acid synthase: EZH22_20545.
Step 3: Adenosyl cobyrinate hexaamide => Adenosyl cobinamide. ATP + Adenosyl cobyrinate hexaamide + (R)-1-Aminopropan-2-ol <=> ADP + Orthophosphate + Adenosyl cobinamide (R07302, EC 6.3.1.10). Catalysed by adenosylcobinamide-phosphate synthase: cobD (EZH22_20550).
Step 4: Adenosyl cobinamide => Adenosyl cobinamide phosphate. Adenosyl cobinamide + ATP <=> Adenosyl cobinamide phosphate + ADP (R05221, EC 2.7.1.156). Catalysed by adenosylcobinamide kinase / adenosylcobinamide-phosphate guanylyltransferase: cobU (EZH22_20535). Alternatively: Adenosyl cobinamide + GTP <=> Adenosyl cobinamide phosphate + GDP (R06558, EC 2.7.1.156). Catalysed by adenosylcobinamide kinase / adenosylcobinamide-phosphate guanylyltransferase: cobU.
  Alternative to steps 3-4: Adenosyl cobyrinate hexaamide => Adenosyl cobinamide phosphate. Adenosyl cobyrinate hexaamide + D-1-Aminopropan-2-ol O-phosphate + ATP <=> Adenosyl cobinamide phosphate + ADP + Orthophosphate (R06529, EC 6.3.1.10). Catalysed by adenosylcobinamide-phosphate synthase: cobD.
Step 5: Adenosyl cobinamide phosphate => Adenosine-GDP-cobinamide. Adenosyl cobinamide phosphate + GTP <=> Adenosine-GDP-cobinamide + Diphosphate (R05222, EC 2.7.7.62). Catalysed by adenosylcobinamide kinase / adenosylcobinamide-phosphate guanylyltransferase: cobU.
Step 6: New starting compound: Dimethylbenzimidazole => N1-(5-Phospho-alpha-D-ribosyl)-5,6-dimethylbenzimidazole. Nicotinate D-ribonucleotide + Dimethylbenzimidazole <=> Nicotinate + N1-(5-Phospho-alpha-D-ribosyl)-5,6-dimethylbenzimidazole + H+ (R04148, EC 2.4.2.21). Catalysed by nicotinate-nucleotide--dimethylbenzimidazole phosphoribosyltransferase: cobT (EZH22_03815).
Step 7: N1-(5-Phospho-alpha-D-ribosyl)-5,6-dimethylbenzimidazole => alpha-Ribazole. Reaction R04594. No gene is listed for this step.
Step 8: Adenosine-GDP-cobinamide + alpha-Ribazole => Cobamide coenzyme. Cobamide coenzyme + GMP <=> Adenosine-GDP-cobinamide + alpha-Ribazole (R05223, EC 2.7.8.26). Catalysed by adenosylcobinamide-GDP ribazoletransferase: cobS (EZH22_21310).

## Heme biosynthesis, plants and bacteria, glutamate => heme (module M00121, partly present)
Step 1: L-Glutamate => L-Glutamyl-tRNA(Glu). tRNA(Glu) + L-Glutamate + ATP <=> L-Glutamyl-tRNA(Glu) + Diphosphate + AMP (R05578, EC 6.1.1.17). Catalysed by glutamyl-tRNA synthetase: EZH22_20795.
Step 2: L-Glutamyl-tRNA(Glu) => (S)-4-Amino-5-oxopentanoate. Reaction R04109. No gene is listed for this step.
Step 3: (S)-4-Amino-5-oxopentanoate => 5-Aminolevulinate. Reaction R02272. No gene is listed for this step.
Step 4: 5-Aminolevulinate => Porphobilinogen. 2 5-Aminolevulinate <=> Porphobilinogen + 2 H2O (R00036, EC 4.2.1.24). Catalysed by porphobilinogen synthase: hemB (EZH22_20185).
Step 5: Porphobilinogen => Hydroxymethylbilane. 4 Porphobilinogen + H2O <=> Hydroxymethylbilane + 4 Ammonia (R00084, EC 2.5.1.61). Catalysed by hydroxymethylbilane synthase: hemC (EZH22_26760).
Step 6: Hydroxymethylbilane => Uroporphyrinogen III. Hydroxymethylbilane <=> Uroporphyrinogen III + H2O (R03165, EC 4.2.1.75). Catalysed by uroporphyrinogen-III synthase: EZH22_26755.
Step 7: Uroporphyrinogen III => Coproporphyrinogen III. Uroporphyrinogen III <=> Coproporphyrinogen III + 4 CO2 (R03197, EC 4.1.1.37). Catalysed by uroporphyrinogen decarboxylase: EZH22_07690.
Step 8: Coproporphyrinogen III => Protoporphyrinogen IX. Coproporphyrinogen III + 2 S-Adenosyl-L-methionine <=> Protoporphyrinogen IX + 2 CO2 + 2 L-Methionine + 2 5'-Deoxyadenosine (R06895, EC 1.3.98.3). Catalysed by oxygen-independent coproporphyrinogen III oxidase: hemN (EZH22_07245).
Step 9: Protoporphyrinogen IX => Protoporphyrin. Protoporphyrinogen IX + 3 Acceptor <=> Protoporphyrin + 3 Reduced acceptor (R12605, EC 1.3.99.-). Catalysed by protoporphyrinogen IX oxidase: hemJ (EZH22_07685).
Step 10: Protoporphyrin => Heme. Protoporphyrin + Fe2+ <=> Heme + 2 H+ (R00310, EC 4.98.1.1). Catalysed by protoporphyrin/coproporphyrin ferrochelatase: EZH22_10885.

## Further reactions
  Coproporphyrin III => Fe-coproporphyrin III. Fe-coproporphyrin III + 2 H+ <=> Coproporphyrin III + Fe2+ (R11329, EC 4.99.1.9). Catalysed by protoporphyrin/coproporphyrin ferrochelatase: EZH22_10885.
  Glycine => 5-Aminolevulinate. Succinyl-CoA + Glycine <=> 5-Aminolevulinate + CoA + CO2 (R00830, EC 2.3.1.37). Catalysed by 5-aminolevulinate synthase: hemA (EZH22_05470).
  Sirohydrochlorin => Siroheme. Siroheme + 2 H+ <=> Fe2+ + Sirohydrochlorin (R02864, EC 4.99.1.4). Catalysed by uroporphyrin-III C-methyltransferase / precorrin-2 dehydrogenase / sirohydrochlorin ferrochelatase: cobA.
  Cob(II)yrinate a,c diamide => Cob(I)yrinate a,c diamide. 2 Cob(II)yrinate a,c diamide + Reduced FMN <=> 2 Cob(I)yrinate a,c diamide + FMN + 2 H+ (R05218, EC 1.16.8.-). Catalysed by cob(II)yrinic acid a,c-diamide reductase: EZH22_03585.
  Cob(I)yrinate a,c diamide => Adenosyl cobyrinate a,c diamide. Cob(I)yrinate a,c diamide + ATP <=> Adenosyl cobyrinate a,c diamide + Triphosphate (R05220, EC 2.5.1.17). Catalysed by cob(I)alamin adenosyltransferase: EZH22_07110; cob(I)alamin adenosyltransferase: cobO.
  Uroporphyrinogen I => Coproporphyrinogen I. Uroporphyrinogen I <=> Coproporphyrinogen I + 4 CO2 (R04972, EC 4.1.1.37). Catalysed by uroporphyrinogen decarboxylase: EZH22_07690.
  Fe2+ => Fe3+. Oxygen + 4 Fe2+ + 4 H+ <=> 4 Fe3+ + 2 H2O (R00078, EC 1.16.3.1). Catalysed by bacterioferritin: bfr (EZH22_20490).
  Heme => Heme O. Heme + H2O + trans,trans-Farnesyl diphosphate <=> Heme O + Diphosphate (R07411, EC 2.5.1.141). Catalysed by heme o synthase: EZH22_23890.
  Heme O => Heme A. Heme O + H2O + 2 Acceptor <=> Heme A + 2 Reduced acceptor (R07412, EC 1.17.99.9). Catalysed by heme a synthase: EZH22_20955.
  Heme => Biliverdin-IX-delta + Fe2+. Heme + 3 Reduced acceptor + 3 Oxygen <=> Biliverdin-IX-delta + CO + Fe2+ + 3 Acceptor + 3 H2O (R11816, EC 1.14.99.58). Catalysed by heme oxygenase (biliverdin-IX-beta and delta-forming): EZH22_25325; heme oxygenase (biliverdin-IX-beta and delta-forming): EZH22_11840.
  Heme => Biliverdin-IX-beta + Fe2+. Heme + 3 Reduced acceptor + 3 Oxygen <=> Biliverdin-IX-beta + CO + Fe2+ + 3 Acceptor + 3 H2O (R11817, EC 1.14.99.58). Catalysed by heme oxygenase (biliverdin-IX-beta and delta-forming): EZH22_25325; heme oxygenase (biliverdin-IX-beta and delta-forming): EZH22_11840.
  Cob(I)alamin => Cobamide coenzyme. ATP + Cob(I)alamin <=> Triphosphate + Cobamide coenzyme (R01492, EC 2.5.1.17). Catalysed by cob(I)alamin adenosyltransferase: EZH22_07110; cob(I)alamin adenosyltransferase: cobO.
  Cobinamide => Adenosyl cobinamide. ATP + Cobinamide <=> Triphosphate + Adenosyl cobinamide (R07268, EC 2.5.1.17). Catalysed by cob(I)alamin adenosyltransferase: EZH22_07110; cob(I)alamin adenosyltransferase: cobO.
